Molybdopterin biosynthesis in Bradymonas sediminis

Class: Cofactor biosynthesis. Proteins placed by automatic annotation (unreviewed entries).

Member: molybdopterin adenylyltransferase (EC 2.7.7.75). Genes: DN745_16820 (A0A2Z4FQ45)
  molybdopterin + ATP + H(+) = adenylyl-molybdopterin + diphosphate [RHEA:31331]
Member: molybdopterin molybdotransferase (EC 2.10.1.1). Genes: DN745_02325 (A0A2Z4FHT0), DN745_11710 (A0A2Z4FMH9)
  adenylyl-molybdopterin + molybdate = Mo-molybdopterin + AMP + H(+) [RHEA:35047]
Member: GTP 3',8-cyclase (EC 4.1.99.22). Genes: moaA (DN745_11370, A0A2Z4FMC3)
  GTP + AH2 + S-adenosyl-L-methionine = (8S)-3',8-cyclo-7,8-dihydroguanosine 5'-triphosphate + 5'-deoxyadenosine + L-methionine + A + H(+) [RHEA:49576]
Member: cyclic pyranopterin monophosphate synthase (EC 4.6.1.17). Genes: moaC (DN745_06155, A0A2Z4FJD3)
  (8S)-3',8-cyclo-7,8-dihydroguanosine 5'-triphosphate = cyclic pyranopterin phosphate + diphosphate [RHEA:49580]
Other members. Genes: DN745_02840 (A0A2Z4FHV8), DN745_11715 (A0A2Z4FLT4)
